MapMan bin: Lipid metabolism > lipid degradation > phospholipase activities > phospholipase A2 activities
Species: Coffea canephora
Database: MapMan bin assignment (PLAZA 5.0)
Identifier: 5.7.2.2
Parent bin: Lipid metabolism > lipid degradation > phospholipase activities
Child terms with annotated genes: Lipid metabolism > lipid degradation > phospholipase activities > phospholipase A2 activities > phospholipase A2 (sPLA2) (2); Lipid metabolism > lipid degradation > phospholipase activities > phospholipase A2 activities > phospholipase A2 (pPLA2-I) (1); Lipid metabolism > lipid degradation > phospholipase activities > phospholipase A2 activities > phospholipase A2 (pPLA2-II) (16); Lipid metabolism > lipid degradation > phospholipase activities > phospholipase A2 activities > phospholipase A2 (pPLA2-III) (3)

Lipid metabolism > lipid degradation > phospholipase activities > phospholipase A2 activities > phospholipase A2 (sPLA2) (2):
Cc06_g11030, Cc06_g22200

Lipid metabolism > lipid degradation > phospholipase activities > phospholipase A2 activities > phospholipase A2 (pPLA2-I) (1):
Cc09_g01930

Lipid metabolism > lipid degradation > phospholipase activities > phospholipase A2 activities > phospholipase A2 (pPLA2-II) (16):
Cc01_g03540, Cc10_g04420, Cc08_g07030, Cc10_g04410, Cc08_g07020, Cc10_g04450, Cc10_g04390, Cc10_g04440, Cc01_g03390, Cc07_g05880, Cc10_g04430, Cc08_g07010, Cc01_g03510, Cc09_g02570, Cc07_g05800, Cc08_g07040

Lipid metabolism > lipid degradation > phospholipase activities > phospholipase A2 activities > phospholipase A2 (pPLA2-III) (3):
- Cc01_g19430
- Cc06_g22950
- Cc09_g02050
